MapMan bin: Cell cycle organisation > DNA replication > elongation > single-stranded-DNA binding RPA complex > component RPA1
Species: Lactuca sativa
Database: MapMan bin assignment (PLAZA 5.0)
Identifier: 13.2.3.5.1
Parent bin: Cell cycle organisation > DNA replication > elongation > single-stranded-DNA binding RPA complex

Genes assigned to this bin (4):
Lsat_1_v5_gn_3_26741, Lsat_1_v5_gn_1_14461, Lsat_1_v5_gn_5_58221, Lsat_1_v5_gn_5_141780
